A KEGG organism pathway
Organism: Neomonachus schauinslandi (Hawaiian monk seal) (Eukaryotes > Animals > Mammals > Carnivora)
The steps and any description are KEGG's general ones. This genome's genes are matched to them by orthology.

## Reaction sequence 1 (genes listed for only part of it)
1. 4-Hydroxybenzoate + all-trans-Polyprenyl diphosphate => 4-Hydroxy-3-polyprenylbenzoate. all-trans-Polyprenyl diphosphate + 4-Hydroxybenzoate <=> 4-Hydroxy-3-polyprenylbenzoate + Diphosphate (R05000, EC 2.5.1.39). Catalysed by 4-hydroxybenzoate polyprenyltransferase: COQ2 (110591423).
2. 4-Hydroxy-3-polyprenylbenzoate => 3,4-Dihydroxy-5-polyprenylbenzoate. 4-Hydroxy-3-polyprenylbenzoate + 2 Reduced [2Fe-2S] ferredoxin + Oxygen + 2 H+ <=> 3,4-Dihydroxy-5-polyprenylbenzoate + 2 Oxidized [2Fe-2S] ferredoxin + H2O (R08770, EC 1.14.15.45). Catalysed by 4-hydroxy-3-polyprenylbenzoate 5-hydroxylase / 2-methoxy-6-polyprenylphenol 4-hydroxylase: COQ6 (110571434).
3. 3,4-Dihydroxy-5-polyprenylbenzoate => 3-Methoxy-4-hydroxy-5-polyprenylbenzoate. 3,4-Dihydroxy-5-polyprenylbenzoate + S-Adenosyl-L-methionine <=> 3-Methoxy-4-hydroxy-5-polyprenylbenzoate + S-Adenosyl-L-homocysteine (R08771, EC 2.1.1.114). Catalysed by polyprenyldihydroxybenzoate methyltransferase / 3-demethylubiquinol 3-O-methyltransferase: COQ3 (110583330).
4. 3-Methoxy-4-hydroxy-5-polyprenylbenzoate => 2-Polyprenyl-6-methoxyphenol. 3-Methoxy-4-hydroxy-5-polyprenylbenzoate <=> 2-Polyprenyl-6-methoxyphenol + CO2 (R08772, EC 4.1.1.130). Catalysed by 4-hydroxy-3-methoxy-5-polyprenylbenzoate decarboxylase: COQ4 (110581491).
5. 2-Polyprenyl-6-methoxyphenol => 2-Methoxy-6-all-trans-polyprenyl-1,4-benzoquinol. 2-Polyprenyl-6-methoxyphenol + 2 Reduced [2Fe-2S] ferredoxin + Oxygen + 2 H+ <=> 2-Methoxy-6-all-trans-polyprenyl-1,4-benzoquinol + 2 Oxidized [2Fe-2S] ferredoxin + H2O (R13426, EC 1.14.15.46). Catalysed by 4-hydroxy-3-polyprenylbenzoate 5-hydroxylase / 2-methoxy-6-polyprenylphenol 4-hydroxylase: COQ6.
6. 2-Methoxy-6-all-trans-polyprenyl-1,4-benzoquinol => 5-Methoxy-2-methyl-3-(all-trans-polyprenyl)benzene-1,4-diol. S-Adenosyl-L-methionine + 2-Methoxy-6-all-trans-polyprenyl-1,4-benzoquinol <=> S-Adenosyl-L-homocysteine + 5-Methoxy-2-methyl-3-(all-trans-polyprenyl)benzene-1,4-diol (R09737, EC 2.1.1.201). Catalysed by 2-methoxy-6-polyprenyl-1,4-benzoquinol methylase: COQ5 (110592500).
7. 5-Methoxy-2-methyl-3-(all-trans-polyprenyl)benzene-1,4-diol <=> 2-Polyprenyl-3-methyl-6-methoxy-1,4-benzoquinone. Reaction R13456. No gene is listed for this step.
8. 2-Polyprenyl-3-methyl-6-methoxy-1,4-benzoquinone => 2-Polyprenyl-3-methyl-5-hydroxy-6-methoxy-1,4-benzoquinone. 2-Polyprenyl-3-methyl-6-methoxy-1,4-benzoquinone + NADH + Oxygen <=> 2-Polyprenyl-3-methyl-5-hydroxy-6-methoxy-1,4-benzoquinone + NAD+ + H2O (R13408, EC 1.14.13.253). Catalysed by 3-demethoxyubiquinone 3-hydroxylase (NADH): COQ7 (110587979).
9. 2-Polyprenyl-3-methyl-5-hydroxy-6-methoxy-1,4-benzoquinone <=> Ubiquinone. 2-Polyprenyl-3-methyl-5-hydroxy-6-methoxy-1,4-benzoquinone + S-Adenosyl-L-methionine <=> Ubiquinone + S-Adenosyl-L-homocysteine (R08781, EC 2.1.1.64). Catalysed by polyprenyldihydroxybenzoate methyltransferase / 3-demethylubiquinol 3-O-methyltransferase: COQ3.

## Further reactions
* 5-Methoxy-2-methyl-3-(all-trans-polyprenyl)benzene-1,4-diol => 3-Demethylubiquinol. 5-Methoxy-2-methyl-3-(all-trans-polyprenyl)benzene-1,4-diol + Reduced acceptor + Oxygen <=> 3-Demethylubiquinol + Acceptor + H2O (R12067, EC 1.14.99.60). Catalysed by 3-demethoxyubiquinol 3-hydroxylase: COQ7.
* Phylloquinol => Vitamin K1 epoxide. Gla protein + Vitamin K1 epoxide + H2O <=> Gla protein precursor + Phylloquinol + CO2 + Oxygen (R05144, EC 4.1.1.90). Catalysed by vitamin K-dependent gamma-carboxylase: GGCX (110587403).
* Vitamin K1 epoxide => Phylloquinone. Phylloquinone + Oxidized dithiothreitol + H2O <=> Vitamin K1 epoxide + Dithiothreitol (R03511, EC 1.17.4.4). Catalysed by vitamin-K-epoxide reductase (warfarin-sensitive): VKORC1L1 (110589734), VKORC1 (110589940).
* Phylloquinone => Phylloquinol. Phylloquinone + NADH + H+ <=> Phylloquinol + NAD+ (R03816, EC 1.6.5.2). Catalysed by NAD(P)H dehydrogenase (quinone): NQO1 (110594226).
* Links 2-Polyprenyl-3-methyl-6-methoxy-1,4-benzoquinone and 2-Polyprenyl-3-methyl-5-hydroxy-6-methoxy-1,4-benzoquinone. 2-Polyprenyl-3-methyl-6-methoxy-1,4-benzoquinone + Reduced acceptor + Oxygen <=> 2-Polyprenyl-3-methyl-5-hydroxy-6-methoxy-1,4-benzoquinone + Acceptor + H2O (R08775, EC 1.14.13.-). Catalysed by 3-demethoxyubiquinol 3-hydroxylase: COQ7.
* Menaquinol => 2,3-Epoxymenaquinone. 2,3-Epoxymenaquinone + Gla protein + H2O <=> Menaquinol + Gla protein precursor + CO2 + Oxygen (R09991, EC 4.1.1.90). Catalysed by vitamin K-dependent gamma-carboxylase: GGCX.
* 2,3-Epoxymenaquinone => Menaquinone. 2,3-Epoxymenaquinone + Dithiothreitol <=> Menaquinone + Oxidized dithiothreitol + H2O (R09992, EC 1.17.4.4). Catalysed by vitamin-K-epoxide reductase (warfarin-sensitive): VKORC1L1, VKORC1.
* Menaquinone => Menaquinol. Menaquinone + H+ + NADH <=> Menaquinol + NAD+ (R02964, EC 1.6.5.2). Catalysed by NAD(P)H dehydrogenase (quinone): NQO1.
* L-Tyrosine => 3-(4-Hydroxyphenyl)pyruvate. L-Tyrosine + 2-Oxoglutarate <=> 3-(4-Hydroxyphenyl)pyruvate + L-Glutamate (R00734, EC 2.6.1.5). Catalysed by tyrosine aminotransferase: TAT (110592190).
* 3-(4-Hydroxyphenyl)pyruvate => Homogentisate. 3-(4-Hydroxyphenyl)pyruvate + Oxygen <=> Homogentisate + CO2 (R02521, EC 1.13.11.27). Catalysed by 4-hydroxyphenylpyruvate dioxygenase: HPD (110588310).
* 2-Hexaprenyl-3-methyl-5-hydroxy-6-methoxy-1,4-benzoquinone => Ubiquinone. 2-Hexaprenyl-3-methyl-5-hydroxy-6-methoxy-1,4-benzoquinone + S-Adenosyl-L-methionine <=> Ubiquinone-6 + S-Adenosyl-L-homocysteine (R02175, EC 2.1.1.64). Catalysed by polyprenyldihydroxybenzoate methyltransferase / 3-demethylubiquinol 3-O-methyltransferase: COQ3.
* S-Adenosyl-L-methionine + 3-Demethylubiquinone-9 <=> S-Adenosyl-L-homocysteine + Ubiquinone-9 (R07235, EC 2.1.1.64). Catalysed by polyprenyldihydroxybenzoate methyltransferase / 3-demethylubiquinol 3-O-methyltransferase: COQ3.
* 2-Polyprenyl-6-methoxyphenol + Oxygen <=> 2-Polyprenyl-6-methoxy-1,4-benzoquinone + H2O (R08773, EC 1.14.13.-). Catalysed by 4-hydroxy-3-polyprenylbenzoate 5-hydroxylase / 2-methoxy-6-polyprenylphenol 4-hydroxylase: COQ6.
* 2-Polyprenyl-6-methoxy-1,4-benzoquinone + S-Adenosyl-L-methionine <=> 2-Polyprenyl-3-methyl-6-methoxy-1,4-benzoquinone + S-Adenosyl-L-homocysteine (R08774). Catalysed by 2-methoxy-6-polyprenyl-1,4-benzoquinol methylase: COQ5.

## Compounds on the reference map, across all species
L-Tyrosine; 4-Hydroxybenzoate; p-Coumaroyl-CoA; Chorismate; Geranyl diphosphate; Geranylgeranyl diphosphate; Ubiquinol; Ubiquinone; trans-Cinnamate; Homogentisate; 4-Coumarate; Menaquinone; Isochorismate; 3-(4-Hydroxyphenyl)pyruvate; Phylloquinone; alpha-Tocopherol; gamma-Tocopherol; 2-Succinylbenzoate; 4-Hydroxybenzoyl-CoA; 2-Succinylbenzoyl-CoA; Phylloquinol; 1,4-Dihydroxy-2-naphthoate; (R)-3-(4-Hydroxyphenyl)lactate; 4-(beta-D-Glucosyloxy)benzoate; all-trans-Nonaprenyl diphosphate; Phytyl diphosphate; 2-Polyprenylphenol; (1R,6R)-6-Hydroxy-2-succinylcyclohexa-2,4-diene-1-carboxylate; Menaquinol; all-trans-Polyprenyl diphosphate; 4-Hydroxy-3-polyprenylbenzoate; Vitamin K1 epoxide; Spirodilactone; Geranylhydroquinone; 2-Phytyl-1,4-naphthoquinone; delta-Tocopherol; beta-Tocopherol; alpha-Tocotrienol; beta-Tocotrienol; gamma-Tocotrienol; delta-Tocotrienol; 1,4-Dihydroxy-2-naphthoyl-CoA; 2-Methyl-6-phytylquinol; 2,3-Dimethyl-5-phytylquinol; 2-Succinyl-5-enolpyruvyl-6-hydroxy-3-cyclohexene-1-carboxylate; Plastoquinol-9; Futalosine; Dehypoxanthine futalosine; Cyclic dehypoxanthine futalosine; 1,4-Dihydroxy-6-naphthoate; Shikonin; 2-Polyprenyl-6-hydroxyphenol; 2-Polyprenyl-6-methoxyphenol; 3,4-Dihydroxy-5-polyprenylbenzoate; 3-Methoxy-4-hydroxy-5-polyprenylbenzoate; 2-Polyprenyl-3-methyl-6-methoxy-1,4-benzoquinone; 2-Polyprenyl-3-methyl-5-hydroxy-6-methoxy-1,4-benzoquinone; 2-Methyl-6-solanyl-1,4-benzoquinol; Geranyl-hydroxybenzoate; 3''-Hydroxy-geranylhydroquinone; Deoxyshikonin; Dihydroechinofuran; Dihydroshikonofuran; Demethylmenaquinol; 2-Methoxy-6-all-trans-polyprenyl-1,4-benzoquinol; 5-Methoxy-2-methyl-3-(all-trans-polyprenyl)benzene-1,4-diol; 2,3-Epoxymenaquinone; 6-Geranylgeranyl-2-methylbenzene-1,4-diol; 6-Geranylgeranyl-2,3-dimethylbenzene-1,4-diol; 3-[(1-Carboxyvinyl)oxy]benzoate; 6-Amino-6-deoxyfutalosine; Demethylphylloquinol; 3-Demethylubiquinol; 2-Carboxy-1,4-naphthoquinone

This pathway is Ubiquinone and other terpenoid-quinone biosynthesis - Neomonachus schauinslandi (Hawaiian monk seal).
KEGG pathway nsu00130
Class: Metabolism > Metabolism of cofactors and vitamins

Ubiquinone (UQ), also called coenzyme Q, and plastoquinone (PQ) are electron carriers in oxidative phosphorylation and photosynthesis, respectively. The quinoid nucleus of ubiquinone is derived from the shikimate pathway; 4-hydroxybenzoate is directly formed from chorismate in bacteria, while it can be formed from either chorismate or tyrosine in yeast. The following biosynthesis of terpenoid moiety involves reactions of prenylation, decarboxylation, and three hydroxylations alternating with three methylations. The order of these reactions are somewhat different between bacteria and yeast. Phylloquinone (vitamin K1), menaquinone (vitamin K2), and tocopherol (vitamin E) are fat-soluble vitamins. Phylloquinone is a compound present in all photosynthetic plants serving as a cofactor for photosystem I-mediated electron transport. Menaquinone is an obligatory component of the electron-transfer pathway in bacteria.

## Modules complete in this genome
* Ubiquinone biosynthesis, eukaryotes, 4-hydroxybenzoate + polyprenyl-PP => ubiquinone (M00128)

## Related pathways
* Oxidative phosphorylation; Phenylalanine, tyrosine and tryptophan biosynthesis; Terpenoid backbone biosynthesis; Complement and coagulation cascades
